A KEGG organism pathway
Organism: Oratosquilla oratoria (Japanese mantis shrimp) (Eukaryotes > Animals > other Arthropods > Crustaceans)
Derived from the reference map by orthology, which does not show that the pathway is active here.
Only part of this genome's gene assignments is listed here.

[Reactions]
  Pyruvate + Thiamin diphosphate => 2-(alpha-Hydroxyethyl)thiamine diphosphate. Pyruvate + Thiamin diphosphate <=> 2-(alpha-Hydroxyethyl)thiamine diphosphate + CO2 (R00014, EC 1.2.4.1). Catalysed by pyruvate dehydrogenase E1 component subunit alpha: 143025542; pyruvate dehydrogenase E1 component subunit beta: Pdhb (143020635).
  2-(alpha-Hydroxyethyl)thiamine diphosphate + Enzyme N6-(lipoyl)lysine <=> [Dihydrolipoyllysine-residue acetyltransferase] S-acetyldihydrolipoyllysine + Thiamin diphosphate (R03270, EC 1.2.4.1). Catalysed by pyruvate dehydrogenase E1 component subunit alpha: 143025542; pyruvate dehydrogenase E1 component subunit beta: Pdhb.
  [Dihydrolipoyllysine-residue acetyltransferase] S-acetyldihydrolipoyllysine <=> Acetyl-CoA + Enzyme N6-(dihydrolipoyl)lysine. Acetyl-CoA + Enzyme N6-(dihydrolipoyl)lysine <=> CoA + [Dihydrolipoyllysine-residue acetyltransferase] S-acetyldihydrolipoyllysine (R02569, EC 2.3.1.12). Catalysed by pyruvate dehydrogenase E2 component (dihydrolipoyllysine-residue acetyltransferase): muc (143035302), 143040259.
  Oxaloacetate <=> (S)-Malate. (S)-Malate + NAD+ <=> Oxaloacetate + NADH + H+ (R00342, EC 1.1.1.37). Catalysed by malate dehydrogenase: Mdh2 (143041473).
  Phosphoenolpyruvate => Pyruvate. ATP + Pyruvate <=> ADP + Phosphoenolpyruvate (R00200, EC 2.7.1.40). Catalysed by pyruvate kinase: 143040342.
  Acetate <=> Acetyl adenylate. ATP + Acetate <=> Diphosphate + Acetyl adenylate (R00316, EC 6.2.1.1). Catalysed by acetyl-CoA synthetase: 143035295, AcCoAS (143038888).
  Acetyl adenylate <=> Acetyl-CoA. Acetyl adenylate + CoA <=> AMP + Acetyl-CoA (R00236, EC 6.2.1.1). Catalysed by acetyl-CoA synthetase: 143035295, AcCoAS.
  Acetyl-CoA => Acetoacetyl-CoA. 2 Acetyl-CoA <=> CoA + Acetoacetyl-CoA (R00238, EC 2.3.1.9). Catalysed by acetyl-CoA C-acetyltransferase: Acat1 (143018543).
  Pyruvate => Oxaloacetate. ATP + Pyruvate + HCO3- <=> ADP + Orthophosphate + Oxaloacetate (R00344, EC 6.4.1.1). Catalysed by pyruvate carboxylase: PCB (143035089).
  Acetyl-CoA => Malonyl-CoA. ATP + Acetyl-CoA + HCO3- <=> ADP + Orthophosphate + Malonyl-CoA (R00742, EC 6.4.1.2). Catalysed by acetyl-CoA carboxylase / biotin carboxylase 1: ACC (143040647).
  (R)-Lactate => Pyruvate. (R)-Lactate + 2 Ferricytochrome c <=> Pyruvate + 2 Ferrocytochrome c + 2 H+ (R00197, EC 1.1.2.4). Catalysed by D-lactate dehydrogenase (cytochrome): 143025474.
  Phosphoenolpyruvate => Pyruvate. Nucleoside triphosphate + Pyruvate <=> NDP + Phosphoenolpyruvate (R02320, EC 2.7.1.40). Catalysed by pyruvate kinase: 143040342.
  (S)-Malate <=> Fumarate. (S)-Malate <=> Fumarate + H2O (R01082, EC 4.2.1.2). Catalysed by fumarate hydratase, class II: 143032875.
  (S)-Lactate <=> Pyruvate. (S)-Lactate + NAD+ <=> Pyruvate + NADH + H+ (R00703, EC 1.1.1.27). Catalysed by L-lactate dehydrogenase: Ldh (143038081).
  Ethanol <=> Acetaldehyde. Ethanol + NADP+ <=> Acetaldehyde + NADPH + H+ (R00746, EC 1.1.1.2). Catalysed by alcohol dehydrogenase (NADP+): 143018500.
  Acetaldehyde <=> Acetate. Acetaldehyde + NAD+ + H2O <=> Acetate + NADH + H+ (R00710, EC 1.2.1.3). Catalysed by aldehyde dehydrogenase (NAD+): 143038575; aldehyde dehydrogenase family 9 member A1: 143022425; aldehyde dehydrogenase family 7 member A1: Aldh7A1 (143028627).
  Ethanol <=> Acetaldehyde. Ethanol + NAD+ <=> Acetaldehyde + NADH + H+ (R00754, EC 1.1.1.1). Catalysed by S-(hydroxymethyl)glutathione dehydrogenase / alcohol dehydrogenase: 143023160.
  (R)-S-Lactoylglutathione => (R)-Lactate. (R)-S-Lactoylglutathione + H2O <=> Glutathione + (R)-Lactate (R01736, EC 3.1.2.6). Catalysed by hydroxyacylglutathione hydrolase: tzn (143024754).
  (R)-S-Lactoylglutathione <=> Methylglyoxal. (R)-S-Lactoylglutathione <=> Glutathione + Methylglyoxal (R02530, EC 4.4.1.5). Catalysed by lactoylglutathione lyase: 143038378.

Name of this pathway: Pyruvate metabolism - Oratosquilla oratoria (Japanese mantis shrimp)
KEGG pathway oot00620
Class: Metabolism > Carbohydrate metabolism
